A KEGG organism pathway
Organism: Acidithiobacillus ferrooxidans ATCC 53993 (Prokaryotes > Bacteria > other Pseudomonadota > Acidithiobacillus)
Genes are placed on KEGG's reference pathway by orthology. The organism may not use every step.

Interactions and regulation (reference wiring, genes placed by orthology)
* Key: -> activation, -| inhibition, => induced expression, =| repressed expression, --- binding, -+- dissociation, ..> indirect effect, -/- lost interaction, ... state change.
* Lferr_0610 [glrK]/Lferr_2570 [glrK] -> Lferr_0608 [glrR]/Lferr_2568 [glrR] (phosphorylation)

Genes
* Lferr_1559: RNA chaperone Hfq [K03666]
* Lferr_2846: anthranilate synthase component I [K01657; EC 4.1.3.27]
* Lferr_2845: glutamine amidotransferase of anthranilate synthase [K01658; EC 4.1.3.27]
* Lferr_1666: autoinducer synthesis protein [K13061; EC 2.3.1.184]
* Lferr_0610: integral membrane sensor signal transduction histidine kinase [K07711; EC 2.7.13.3]
* Lferr_2570: integral membrane sensor signal transduction histidine kinase [K07711; EC 2.7.13.3]
* Lferr_0608: two component, sigma54 specific, transcriptional regulator, Fis family [K07715]
* Lferr_2568: two component, sigma54 specific, transcriptional regulator, Fis family [K07715]
* Lferr_1883: two component transcriptional regulator, winged helix family [K07667]
* Lferr_0244: P-type conjugative transfer ATPase TrbB [K20527; EC 7.4.2.8]
* Lferr_1334: P-type conjugative transfer ATPase TrbB [K20527; EC 7.4.2.8]
* Lferr_0245: Conjugal transfer protein TrbC [K20528]
* Lferr_1337: Conjugal transfer protein TrbC [K20528]
* Lferr_0246: hypothetical protein [K20529]
* Lferr_1338: hypothetical protein [K20529]
* Lferr_0247: CagE TrbE VirB component of type IV transporter system [K20530; EC 7.4.2.8]
* Lferr_1339: CagE TrbE VirB component of type IV transporter system [K20530; EC 7.4.2.8]
* Lferr_0249: P-type conjugative transfer protein TrbJ [K20266]
* Lferr_1341: P-type conjugative transfer protein TrbJ [K20266]
* Lferr_0251: P-type conjugative transfer protein TrbL [K07344]
* Lferr_1343: P-type conjugative transfer protein TrbL [K07344]
* Lferr_0256: conjugal transfer protein [K20531]
* Lferr_1392: conjugal transfer protein [K20531]
* Lferr_0257: Conjugal transfer protein TrbG/VirB9/CagX [K20532]
* Lferr_0258: hypothetical protein [K20532]
* Lferr_1393: Conjugal transfer protein TrbG/VirB9/CagX [K20532]
* Lferr_1394: hypothetical protein [K20532]
* Lferr_0259: conjugation TrbI family protein [K20533]
* Lferr_1395: conjugation TrbI family protein [K20533]
* Lferr_0397: AMP-dependent synthetase and ligase [K01897; EC 6.2.1.3]
* Lferr_0473: riboflavin biosynthesis protein RibD [K11752; EC 3.5.4.26, 1.1.1.193]
* Lferr_0987: RND efflux system, outer membrane lipoprotein, NodT family [K18139]
* Lferr_2600: extracellular solute-binding protein family 5 [K02035]
* Lferr_2605: extracellular solute-binding protein family 5 [K02035]
* Lferr_2604: binding-protein-dependent transport systems inner membrane component [K02033]
* Lferr_2603: binding-protein-dependent transport systems inner membrane component [K02034]
* Lferr_2602: oligopeptide/dipeptide ABC transporter, ATPase subunit [K02031]
* Lferr_0033: 60 kDa inner membrane insertion protein [K03217]
* Lferr_0484: preprotein translocase, SecE subunit [K03073]
* Lferr_2258: preprotein translocase, SecG subunit [K03075]
* Lferr_0517: preprotein translocase, SecY subunit [K03076]
* Lferr_1716: preprotein translocase, YajC subunit [K03210]
* Lferr_0401: preprotein translocase, SecA subunit [K03070; EC 7.4.2.8]
* Lferr_2373: signal recognition particle-docking protein FtsY [K03110]
* Lferr_1786: protein-export protein SecB [K03071]
* Lferr_2477: signal recognition particle protein [K03106; EC 3.6.5.4]

Name of this pathway: Quorum sensing - Acidithiobacillus ferrooxidans ATCC 53993
KEGG pathway afe02024
Class: Cellular Processes > Cellular community - prokaryotes

Quorum sensing (QS) is a regulatory system that allows bacteria to share information about cell density and adjust gene expression accordingly. All QS bacteria produce and release chemical signal molecules called autoinducers (AIs) that increase in concentration as a function of cell density. The most commonly studied AIs belong to one of the following three categories: acylated homoserine lactones, also referred to as AI-1, used by Gram-negative bacteria; peptide signals, used by Gram-positive bacteria; and AI-2, used by both Gram-negative and Gram-positive bacteria. QS can be divided into at least 4 steps: production of AIs by the bacterial cell; release of AIs, either actively or passively, into the surrounding environment; recognition of AIs by specific receptors; and leading to changes in gene regulation once they exceed a threshold concentration. The processes controlled by QS include virulence, competence, conjugation, antibiotic production, motility, sporulation, and biofilm formation.
